MapMan bin: Photosynthesis > photophosphorylation > photosystem II > PS-II complex > component PsbL
Species: Cucumis sativus
Database: MapMan bin assignment (MapMan store resource 536)
Identifier: 1.1.1.2.6
Parent bin: Photosynthesis > photophosphorylation > photosystem II > PS-II complex

Genes assigned to this bin (1):
- yp_247614.1
